Organism: Theileria parva. Proteins placed by automatic annotation (unreviewed entries).

Other members. Genes: TP02_0725 (Q4N4B4)

Pathway: glycerol degradation via glycerol kinase pathway (polyol metabolism) in Theileria parva.
